Pathway: RNA degradation - Dolichospermum sp. UHCC 0315A
KEGG pathway dou03018
Organism: Dolichospermum sp. UHCC 0315A (Prokaryotes > Bacteria > Cyanobacteriota > Dolichospermum)
Projected from a reference pathway through KEGG orthologs, so not all of it need apply to this organism.
Class: Genetic Information Processing > Folding, sorting and degradation

Genes
- rng (BMF77_02407): Ribonuclease G [K08300; EC 3.1.26.12]
- eno_1 (BMF77_00385): Enolase [K01689; EC 4.2.1.11]
- pnp (BMF77_00497): Polyribonucleotide nucleotidyltransferase [K00962; EC 2.7.7.8]
- rhlE (BMF77_01396): ATP-dependent RNA helicase RhlE [K11927; EC 5.6.2.7]
- rnr_2 (BMF77_03602): Ribonuclease R [K12573; EC 3.1.13.1]
- crhR (BMF77_02122): RNA helicase CrhR [K05592; EC 5.6.2.7]
- recQ_1 (BMF77_02462): ATP-dependent DNA helicase RecQ [K03654; EC 5.6.2.4]
- recQ_2 (BMF77_02923): ATP-dependent DNA helicase RecQ [K03654; EC 5.6.2.4]
- recQ_3 (BMF77_04026): ATP-dependent DNA helicase RecQ [K03654; EC 5.6.2.4]
- recQ_4 (BMF77_04669): ATP-dependent DNA helicase RecQ [K03654; EC 5.6.2.4]
- rnjA (BMF77_02766): Ribonuclease J1 [K12574; EC 3.1.-.-]
- dnaK2_1 (BMF77_02934): Chaperone protein dnaK2 [K04043]
- dnaK2_2 (BMF77_03359): Chaperone protein dnaK2 [K04043]
- dnaK_2 (BMF77_03775): Chaperone protein DnaK [K04043]
- groL2 (BMF77_02133): 60 kDa chaperonin 2 [K04077; EC 5.6.1.7]
- groL1 (BMF77_03413): 60 kDa chaperonin 1 [K04077; EC 5.6.1.7]
- hfq (BMF77_01422): RNA-binding protein Hfq [K03666]
- ppk (BMF77_00067): Polyphosphate kinase [K00937; EC 2.7.4.1]
